A KEGG organism pathway
Organism: Andrographis paniculata (Eukaryotes > Plants > Eudicots > Acanthus family)
Projected from a reference pathway through KEGG orthologs, so not all of it need apply to this organism.

## Reactions
* 3,4-Dihydroxy-L-phenylalanine => 4,5-seco-Dopa. 3,4-Dihydroxy-L-phenylalanine + Oxygen <=> 4,5-seco-Dopa (R08836, EC 1.13.11.-). Catalysed by 4,5-DOPA dioxygenase extradiol: 127253870.
* 3,4-Dihydroxy-L-phenylalanine => Dopamine. 3,4-Dihydroxy-L-phenylalanine <=> Dopamine + CO2 (R02080, EC 4.1.1.28). Catalysed by aromatic-L-amino-acid/L-tryptophan decarboxylase: 127247165, 127249458, 127259200.

This pathway is Betalain biosynthesis - Andrographis paniculata.
KEGG pathway apan00965
Class: Metabolism > Biosynthesis of other secondary metabolites
